Organism: Rattus rattus
Source: Rat Genome Database Pathway Ontology annotations
Evidence codes: ISO sequence orthology

Genes annotated directly: ISO from SMPDB (29):
- Abat (4-aminobutyrate aminotransferase)
- Acaa2 (acetyl-CoA acyltransferase 2)
- Acad8 (acyl-CoA dehydrogenase family member 8)
- Acadm (acyl-CoA dehydrogenase medium chain)
- Acads (acyl-CoA dehydrogenase short chain)
- Acadsb (acyl-CoA dehydrogenase short/branched chain)
- Acat1 (acetyl-CoA acetyltransferase 1)
- Aldh2 (aldehyde dehydrogenase 2 family member)
- Aldh6a1 (aldehyde dehydrogenase 6 family member A1)
- Auh (AU RNA binding methylglutaconyl-CoA hydratase)
- Bcat1 (branched chain amino acid transaminase 1)
- Bckdha (branched chain keto acid dehydrogenase E1 subunit alpha)
- Bckdhb (branched chain keto acid dehydrogenase E1 subunit beta)
- Dbt (dihydrolipoamide branched chain transacylase E2)
- Dld (dihydrolipoamide dehydrogenase)
- Echs1 (enoyl-CoA hydratase, short chain 1)
- Hibadh (3-hydroxyisobutyrate dehydrogenase)
- Hibch (3-hydroxyisobutyryl-CoA hydrolase)
- Hmgcl (3-hydroxy-3-methylglutaryl-CoA lyase)
- Hmgcs2 (3-hydroxy-3-methylglutaryl-CoA synthase 2)
- Hsd17b10 (hydroxysteroid 17-beta dehydrogenase 10)
- Ivd (isovaleryl-CoA dehydrogenase)
- Mccc1 (methylcrotonyl-CoA carboxylase subunit 1)
- Mccc2 (methylcrotonyl-CoA carboxylase subunit 2)
- Mcee (methylmalonyl-CoA epimerase)
- Mmut (methylmalonyl-CoA mutase)
- Oxct1 (3-oxoacid CoA-transferase 1)
- Pcca (propionyl-CoA carboxylase subunit alpha)
- Pccb (propionyl-CoA carboxylase subunit beta)

Pathway: maple syrup urine disease pathway
An autosomal recessive condition resulting from alterations in branched-chain amino acid metabolic pathways. It has several forms and a range of phenotypes.
Identifier: PW:0001870
Synonyms: branched chain ketoaciduria pathway; dihydrolipoamide dehydrogenase deficiency pathway; ketoacidemia pathway
Parent terms: is a inborn error of amino acid metabolism pathway; is a inborn error of brain metabolic pathway
